Organism: Tripterygium wilfordii
Source: MapMan bin assignment (PLAZA 5.0)

Genes assigned to this bin (1):
- TWI12G1237

MapMan bin: RNA processing > organelle machinery > RNA modification > C-to-U RNA editing > PPR-type RNA editing factor activities > RNA editing factor (SEL1/PDM1)
Identifier: 16.11.3.3.4.39
Parent bin: RNA processing > organelle machinery > RNA modification > C-to-U RNA editing > PPR-type RNA editing factor activities
